# Methane metabolism - Cryobacterium arcticum
KEGG pathway cart00680
Organism: Cryobacterium arcticum (Prokaryotes > Bacteria > Actinomycetota > Cryobacterium)
Genes are placed on KEGG's reference pathway by orthology. The organism may not use every step.
Class: Metabolism > Energy metabolism

Methane is metabolized principally by methanotrophs and methanogens in the global carbon cycle. Methanotrophs consume methane as the only source of carbon, while methanogens produce methane as a metabolic byproduct. Methylotrophs, which are microorganisms that can obtain energy for growth by oxidizing one-carbon compounds, such as methanol and methane, are situated between methanotrophs and methanogens. Methanogens can obtain energy for growth by converting a limited number of substrates to methane under anaerobic conditions. Three types of methanogenic pathways are known: CO2 to methane, methanol to methane, and acetate to methane. Methanogens use 2-mercaptoethanesulfonate (CoM; coenzyme M) as the terminal methyl carrier in methanogenesis and have four enzymes for CoM biosynthesis. Coenzyme B-Coenzyme M heterodisulfide reductase (Hdr), requiring for the final reaction steps of methanogenic pathway, is divided into two types: cytoplasmic HdrABC in most methanogens and membrane-bound HdrED in Methanosarcina species. In methanotrophs and methyltrophs methane is oxidized to form formaldehyde, which is at the diverging point for further oxidation to CO2 for energy source and assimilation for biosynthesis. There are three pathways that convert formaldehyde to C2 or C3 compounds: serine pathway, ribulose monophosphate pathway, and xylulose monophosphate pathway. The first two pathways are found in prokaryotes and the third is found in yeast. As a special case of methylotrophs, various amines can be used as carbon sources in trimethylamine metabolism.

## Formaldehyde assimilation, ribulose monophosphate pathway (module M00345, complete in this genome)
Step 1: D-Ribulose 5-phosphate + Formaldehyde <=> D-arabino-Hex-3-ulose 6-phosphate (R05338, EC 4.1.2.43). Catalysed by 3-hexulose-6-phosphate synthase: PA27867_0095.
Step 2: D-arabino-Hex-3-ulose 6-phosphate <=> D-Fructose 6-phosphate (R05339, EC 5.3.1.27). Catalysed by 6-phospho-3-hexuloisomerase: PA27867_0094.
Step 3: D-Fructose 6-phosphate => D-Fructose 1,6-bisphosphate. ATP + D-Fructose 6-phosphate <=> ADP + D-Fructose 1,6-bisphosphate (R00756, EC 2.7.1.11). Catalysed by 6-phosphofructokinase 2: PA27867_1382; ATP-dependent phosphofructokinase / diphosphate-dependent phosphofructokinase: PA27867_1060.
Step 4: D-Fructose 1,6-bisphosphate <=> D-Glyceraldehyde 3-phosphate. D-Fructose 1,6-bisphosphate <=> Glycerone phosphate + D-Glyceraldehyde 3-phosphate (R01068, EC 4.1.2.13). Catalysed by fructose-bisphosphate aldolase, class II: PA27867_2325.

## Serine biosynthesis, glycerate-3P => serine (module M00020, complete in this genome)
Step 1: 3-Phospho-D-glycerate => 3-Phosphonooxypyruvate. 3-Phospho-D-glycerate + NAD+ <=> 3-Phosphonooxypyruvate + NADH + H+ (R01513, EC 1.1.1.95). Catalysed by D-3-phosphoglycerate dehydrogenase / 2-oxoglutarate reductase: PA27867_2243.
Step 2: 3-Phosphonooxypyruvate => O-Phospho-L-serine. O-Phospho-L-serine + 2-Oxoglutarate <=> 3-Phosphonooxypyruvate + L-Glutamate (R04173, EC 2.6.1.52). Catalysed by phosphoserine aminotransferase: PA27867_2777.
Step 3: O-Phospho-L-serine => L-Serine. O-Phospho-L-serine + H2O <=> L-Serine + Orthophosphate (R00582, EC 3.1.3.3). Catalysed by phosphoserine phosphatase: PA27867_1787.

## F420 biosynthesis, archaea (module M00378, partly present)
Step 1: 5-Amino-6-(1-D-ribitylamino)uracil => 5-Amino-5-(4-hydroxybenzyl)-6-(D-ribitylimino)-5,6-dihydrouracil. Reaction R12161. No gene is listed for this step.
Step 2: 5-Amino-5-(4-hydroxybenzyl)-6-(D-ribitylimino)-5,6-dihydrouracil => 7,8-Didemethyl-8-hydroxy-5-deazariboflavin. Reaction R12162. No gene is listed for this step.
Step 3: New starting compound: (2S)-2-Phospholactate => (2S)-Lactyl-2-diphospho-5'-guanosine. (2S)-2-Phospholactate + GTP <=> (2S)-Lactyl-2-diphospho-5'-guanosine + Diphosphate (R09397, EC 2.7.7.68). Catalysed by 2-phospho-L-lactate/phosphoenolpyruvate guanylyltransferase: PA27867_3313.
Step 4: (2S)-Lactyl-2-diphospho-5'-guanosine + 7,8-Didemethyl-8-hydroxy-5-deazariboflavin => Coenzyme F420-0. 7,8-Didemethyl-8-hydroxy-5-deazariboflavin + (2S)-Lactyl-2-diphospho-5'-guanosine <=> Coenzyme F420-0 + GMP (R09398, EC 2.7.8.28). Catalysed by LPPG:FO 2-phospho-L-lactate transferase: PA27867_3302.
Step 5: Coenzyme F420-0 => Coenzyme F420-1. Coenzyme F420-0 + GTP + L-Glutamate <=> Coenzyme F420-1 + GDP + Orthophosphate (R09399, EC 6.3.2.31). Catalysed by coenzyme F420-0:L-glutamate ligase / coenzyme F420-1:gamma-L-glutamate ligase: PA27867_3314.
Step 6: Coenzyme F420-1 => Coenzyme F420. Coenzyme F420-1 + GTP + L-Glutamate <=> Coenzyme F420 + GDP + Orthophosphate (R09400, EC 6.3.2.34). Catalysed by coenzyme F420-0:L-glutamate ligase / coenzyme F420-1:gamma-L-glutamate ligase: PA27867_3314.

## Further reactions
  Glycine => L-Serine. 5,10-Methylenetetrahydrofolate + Glycine + H2O <=> Tetrahydrofolate + L-Serine (R00945, EC 2.1.2.1). Catalysed by glycine hydroxymethyltransferase: PA27867_2850.
  2-Phospho-D-glycerate <=> Phosphoenolpyruvate. 2-Phospho-D-glycerate <=> Phosphoenolpyruvate + H2O (R00658, EC 4.2.1.11). Catalysed by enolase 1/2/3: PA27867_2361.
  Oxaloacetate => (S)-Malate. (S)-Malate + NAD+ <=> Oxaloacetate + NADH + H+ (R00342, EC 1.1.1.37). Catalysed by malate dehydrogenase: PA27867_0833.
  5,10-Methylenetetrahydromethanopterin => 5-Methyl-5,6,7,8-tetrahydromethanopterin. 5,10-Methylenetetrahydromethanopterin + Reduced coenzyme F420 <=> 5-Methyl-5,6,7,8-tetrahydromethanopterin + Coenzyme F420 (R04464, EC 1.5.98.2). Catalysed by 5,10-methylenetetrahydromethanopterin reductase: PA27867_2020.
  Acetate <=> Acetyl phosphate. ATP + Acetate <=> ADP + Acetyl phosphate (R00315, EC 2.7.2.1). Catalysed by acetate kinase: PA27867_0431.
  Acetyl phosphate <=> Acetyl-CoA. Acetyl-CoA + Orthophosphate <=> CoA + Acetyl phosphate (R00230, EC 2.3.1.8). Catalysed by phosphate acetyltransferase: PA27867_0430.
  Acetate <=> Acetyl-CoA. ATP + Acetate + CoA <=> AMP + Diphosphate + Acetyl-CoA (R00235, EC 6.2.1.1). Catalysed by acetyl-CoA synthetase: PA27867_0511, PA27867_1411, PA27867_3341.
  (2R)-3-Sulfolactate => 3-Sulfopyruvate. (2R)-3-Sulfolactate + NAD+ <=> 3-Sulfopyruvate + NADH + H+ (R07136, EC 1.1.1.37). Catalysed by malate dehydrogenase: PA27867_0833.
  D-Fructose 1,6-bisphosphate => D-Fructose 6-phosphate. D-Fructose 1,6-bisphosphate + H2O <=> D-Fructose 6-phosphate + Orthophosphate (R00762, EC 3.1.3.11). Catalysed by fructose-1,6-bisphosphatase II: PA27867_1892, PA27867_2320.
  L-Serine => 5,10-Methylenetetrahydromethanopterin. L-Serine + 5,6,7,8-Tetrahydromethanopterin <=> 5,10-Methylenetetrahydromethanopterin + Glycine + H2O (R09099, EC 2.1.2.1). Catalysed by glycine hydroxymethyltransferase: PA27867_2850.
  2-Phospho-D-glycerate <=> 3-Phospho-D-glycerate (R01518, EC 5.4.2.11). Catalysed by 2,3-bisphosphoglycerate-dependent phosphoglycerate mutase: PA27867_2813, PA27867_3395.
  Phosphoenolpyruvate => Enolpyruvoyl-2-diphospho-5'-guanosine. Phosphoenolpyruvate + GTP <=> Enolpyruvoyl-2-diphospho-5'-guanosine + Diphosphate (R12646, EC 2.7.7.105). Catalysed by 2-phospho-L-lactate/phosphoenolpyruvate guanylyltransferase: PA27867_3313.
  Enolpyruvoyl-2-diphospho-5'-guanosine + 7,8-Didemethyl-8-hydroxy-5-deazariboflavin => Dehydro coenzyme F420-0. Enolpyruvoyl-2-diphospho-5'-guanosine + 7,8-Didemethyl-8-hydroxy-5-deazariboflavin <=> GMP + Dehydro coenzyme F420-0 (R12648, EC 2.7.8.28). Catalysed by LPPG:FO 2-phospho-L-lactate transferase: PA27867_3302.
  Pyruvate => Phosphoenolpyruvate. ATP + Pyruvate + H2O <=> AMP + Phosphoenolpyruvate + Orthophosphate (R00199, EC 2.7.9.2). Catalysed by pyruvate, water dikinase: PA27867_1415.
  Formaldehyde => Formate. Formaldehyde + NAD+ + H2O <=> Formate + NADH + H+ (R00604, EC 1.2.1.46). Catalysed by glutathione-independent formaldehyde dehydrogenase: PA27867_1096.

## Compounds on the reference map, across all species
CO2; Pyruvate; Acetyl-CoA; Acetate; Oxaloacetate; Glycine; Glyoxylate; Formate; L-Serine; Formaldehyde; Phosphoenolpyruvate; L-Tyrosine; D-Fructose 6-phosphate; Tetrahydrofolate; Glycerone phosphate; D-Glyceraldehyde 3-phosphate; Methanol; 5,10-Methylenetetrahydrofolate; (S)-Malate; Hydroxypyruvate; Glycerone; 3-Phospho-D-glycerate; D-Ribulose 5-phosphate; Methylamine; Acetyl phosphate; D-Xylulose 5-phosphate; CO; D-Glycerate; 2-Oxoadipate; D-Fructose 1,6-bisphosphate; Tyramine; Dimethylamine; Trimethylamine; Sulfoacetaldehyde; 2-Phospho-D-glycerate; Methanofuran; Coenzyme F420; Formylmethanofuran; O-Phospho-L-serine; S-Formylglutathione; N-Methyl-L-glutamate; Reduced coenzyme F420; Trimethylamine N-oxide; 5,6,7,8-Tetrahydromethanopterin; 5-Formyl-5,6,7,8-tetrahydromethanopterin; Methane; 3-Phosphonooxypyruvate; Coenzyme M; 2-(Methylthio)ethanesulfonate; 5,10-Methenyltetrahydromethanopterin; L-Malyl-CoA; 5,10-Methylenetetrahydromethanopterin; 5-Methyl-5,6,7,8-tetrahydromethanopterin; Coenzyme B; 5-Amino-6-(1-D-ribitylamino)uracil; Coenzyme M 7-mercaptoheptanoylthreonine-phosphate heterodisulfide; 3-Sulfopyruvate; D-arabino-Hex-3-ulose 6-phosphate; (2R)-O-Phospho-3-sulfolactate; (2R)-3-Sulfolactate; S-(Hydroxymethyl)glutathione; (R)-(Homo)2-citrate; 2-Oxopimelate; 2-Oxosuberate; 7-Oxoheptanoic acid; 7-Mercaptoheptanoic acid; 7-Mercaptoheptanoylthreonine; (-)-threo-Iso(homo)2-citrate; (R)-(Homo)3-citrate; (-)-threo-Iso(homo)3-citrate; 5-Methyl-H4SPT; Tetrahydrosarcinapterin; Coenzyme F420-3; Coenzyme F420-1; Coenzyme F420-0; 7,8-Didemethyl-8-hydroxy-5-deazariboflavin; (2S)-Lactyl-2-diphospho-5'-guanosine; (2S)-2-Phospholactate; cis-(Homo)2-aconitate; cis-(Homo)3-aconitate; gamma-Glutamyltyramine; (5-Formylfuran-3-yl)methyl phosphate; [5-(Aminomethyl)furan-3-yl]methyl phosphate; [5-(Aminomethyl)furan-3-yl]methyl diphosphate; (4-{4-[2-(gamma-L-Glutamylamino)ethyl]phenoxymethyl}furan-2-yl)methanamine; 5-Amino-5-(4-hydroxybenzyl)-6-(D-ribitylimino)-5,6-dihydrouracil; Dehydro coenzyme F420-0; Enolpyruvoyl-2-diphospho-5'-guanosine

## Modules complete in this genome
  Serine biosynthesis, glycerate-3P => serine (M00020)
  Formaldehyde assimilation, ribulose monophosphate pathway (M00345)

## Related pathways
  Glycolysis / Gluconeogenesis; Pentose phosphate pathway; Glycine, serine and threonine metabolism; Lysine biosynthesis; Glyoxylate and dicarboxylate metabolism; Riboflavin metabolism; Folate biosynthesis; Nitrogen metabolism; Sulfur metabolism
